Ribavirin ADME

Organism: Danio rerio
Source: Reactome R-DRE-9755088

Inferred computationally, by protein orthology, from the curated human pathway; names of forms and residue numbers follow that pathway's proteins.

Evidence (PubMed): 26952879, 16501888

Part of: Drug ADME

Steps, following the curated links (steps without a link are placed after those that make their inputs):

1. SLC29A1 imports RBV
Reaction: RBV [extracellular region] => RBV [cytosol]
Enzyme or catalyst: slc29a1a [plasma membrane], nucleoside transmembrane transporter activity
Where:
  RBV = ribavirin [Guide to Pharmacology:6842]
Evidence (PubMed): 18635603, 20504255, 30716294, 15861032, 31520644, 20096989, 9605565
Followed by: step 5

2. SLC29A1 exports RBV
Reaction: RBV [cytosol] => RBV [extracellular region]
Enzyme or catalyst: slc29a1a [plasma membrane], nucleoside transmembrane transporter activity
Evidence (PubMed): 20504255, 16265592, 30716294, 20096989

3. ADA deamidates RBV
Reaction: RBV + H2O => RBV-COOH + NH4+
Compartment: cytosol
Enzyme or catalyst: ADA, deaminase activity
Where:
  RBV-COOH = ribavirin carboxylate
Evidence (PubMed): 280136, 12499231

4. ADK phosphorylates RBV
Reaction: RBV + ATP => RBV-MP + ADP
Compartment: cytosol
Enzyme or catalyst: ADK, adenosine kinase activity (EC 2.7.1.20)
Where:
  RBV-MP = ribavirin 5'-monophosphate(2-)
  ADK = complex of adka, Mg2+
Evidence (PubMed): 15917509, 2159925

5. PNP trimer transforms RBV to T-CONH2
Reaction: phosphate + RBV => R1P + T-CONH2
Compartment: cytosol
Enzyme or catalyst: PNP trimer, purine-nucleoside phosphorylase activity (EC 2.4.2.1)
Where:
  R1P = alpha-D-ribose 1-phosphate(2-)
  T-CONH2 = 1,2,4-triazole-3-carboxamide
  PNP trimer = complex of 3 PNP (pnp5a)
Evidence (PubMed): 24107682, 2737800

6. NME1,2 hexamers phosphorylate RBV-DP
Reaction: RBV-DP + ATP => RBV-TP + ADP
Compartment: cytosol
Enzyme or catalyst: NME1,2 hexamers, nucleoside diphosphate kinase activity (EC 2.7.4.6)
Where:
  RBV-DP = ribavirin 5'-diphosphate(3-)
  RBV-TP = ribavirin 5'-triphosphate(4-)
  NME1,2 hexamers = any of nucleoside diphosphate kinase 1A:5B heterohexamer, nucleoside diphosphate kinase 2A:4B heterohexamer, NME1:NME2 hexamer, nucleoside diphosphate kinase 4A:2B heterohexamer, nucleoside diphosphate kinase 5A:1B heterohexamer, nucleoside diphosphate kinase A hexamer, nucleoside diphosphate kinase B hexamer
  nucleoside diphosphate kinase 1A:5B heterohexamer = complex of NME1 (nme2a), 5 NME2 (nme2b.2)(1-152)
  nucleoside diphosphate kinase 2A:4B heterohexamer = complex of 2 NME1 (nme2a), 4 NME2 (nme2b.2)(1-152)
  NME1:NME2 hexamer = complex of 3 NME1 (nme2a), 3 NME2 (nme2b.2)(1-152)
  nucleoside diphosphate kinase 4A:2B heterohexamer = complex of 4 NME1 (nme2a), 2 NME2 (nme2b.2)(1-152)
  nucleoside diphosphate kinase 5A:1B heterohexamer = complex of 5 NME1 (nme2a), NME2 (nme2b.2)(1-152)
  nucleoside diphosphate kinase A hexamer = complex of 6 NME1 (nme2a)
  nucleoside diphosphate kinase B hexamer = complex of 6 NME2 (nme2b.2)(1-152)
Evidence (PubMed): 8626464, 12606760
Followed by: step 7

7. ITPA dimer hydrolyzes RBV-TP
Reaction: RBV-TP + H2O => PPi + RBV-MP
Compartment: cytosol
Enzyme or catalyst: ITPA dimer, nucleoside triphosphate diphosphatase activity (EC 3.6.1.9)
Where:
  ITPA dimer = complex of 2 ITPA
Evidence (PubMed): 30045981, 29580856, 20173735

Participating genes (7): ada, adka, itpa, nme2a, nme2b.2, pnp5a, slc29a1a